Solute transport > channels > ligand-gated cation channel (GLR)
Durio zibethinus, MapMan bin assignment (PLAZA 5.0)

Identifier: 24.3.9
Parent bin: Solute transport > channels

Genes assigned to this bin (29):
Duzib093G0054, Duzib093G0326, Duzib132G0709, Duzib133G0231, Duzib133G0256, Duzib133G0750, Duzib133G0966, Duzib138G0183, Duzib138G0654, Duzib138G0959, Duzib147G0252, Duzib147G1029, Duzib150G0128, Duzib150G0747, Duzib150G0826, Duzib150G0963, Duzib150G1240, Duzib168G0073, Duzib168G0399, Duzib168G1864, Duzib168G2086, Duzib235G1233, Duzib235G1367, Duzib248G0672, Duzib248G0759,
Duzib248G1552, Duzib251G0263, Duzib251G0761, Duzib264G0224
